MapMan bin: Nucleotide metabolism > purines > ribonucleotide (RN) anabolism > phosphoribosyldiphosphate 5-amidotransferase
Species: Prasinoderma coloniale
Database: MapMan bin assignment (PLAZA 5.0)
Identifier: 6.1.1.1
Parent bin: Nucleotide metabolism > purines > ribonucleotide (RN) anabolism

Genes assigned to this bin (1):
- PRCOL_00005846
